DTTP biosynthesis in Cytobacillus horneckiae

Class: Pyrimidine metabolism. Proteins placed by automatic annotation (unreviewed entries).

Member: thymidylate synthase (EC 2.1.1.45). Genes: thyA (CWS20_03555, A0A2N0ZKR3)
  dUMP + (6R)-5,10-methylene-5,6,7,8-tetrahydrofolate = 7,8-dihydrofolate + dTMP [RHEA:12104]
